L-arginine biosynthesis I (via L-ornithine) in Laminaria digitata
Subsystem of phaeogem Laminaria digitata MALE, a genome-scale metabolic model of Laminaria digitata. It holds 4 reactions and 63 genes.

1. Carbon-dioxide:L-glutamine amido-ligase (ADP-forming,
   2 ATP + L-glutamine + hydrogencarbonate + H2O -> L-glutamate + carbamoyl phosphate + 2 ADP + phosphate + 2 H+  (cytosol)
   Genes: (L_digitata_M_contig144470_1_1 and L_digitata_M_contig138385_1_1 and L_digitata_M_contig130669_1_1 and L_digitata_M_contig13965_1_1 and L_digitata_M_contig133187_1_1) or (L_digitata_M_contig61601_1_1 and L_digitata_M_contig16444_1_1 and L_digitata_M_contig83590_1_1) or (L_digitata_M_contig39279_2_1 and L_digitata_M_contig24571_1_2 and L_digitata_M_contig83254_1_1 and L_digitata_M_contig26123_1_1 and L_digitata_M_contig75898_1_1 and L_digitata_M_contig105229_1_1 and L_digitata_M_contig39279_1_1 and L_digitata_M_contig150073_1_1) or (L_digitata_M_contig56324_1_1 and L_digitata_M_contig24504_1_1 and L_digitata_M_contig40417_1_1) or (L_digitata_M_contig56324_1_1) or (L_digitata_M_contig83254_1_1) or (L_digitata_M_contig24982_1_2) or (L_digitata_M_contig40417_1_1) or (L_digitata_M_contig21880_1_1) or (L_digitata_M_contig18661_2_1 and L_digitata_M_contig18661_1_1) or (L_digitata_M_contig24504_1_1 and L_digitata_M_contig40417_1_1) or (L_digitata_M_contig20872_1_1) or (L_digitata_M_contig38533_4_1 and L_digitata_M_contig135704_1_1 and L_digitata_M_contig135661_1_1 and L_digitata_M_contig38732_1_1 and L_digitata_M_contig125208_1_1 and L_digitata_M_contig116369_1_1 and L_digitata_M_contig136740_2_1 and L_digitata_M_contig115138_1_1 and L_digitata_M_contig53254_2_1 and L_digitata_M_contig136420_1_1 and L_digitata_M_contig140778_1_1) or (L_digitata_M_contig135704_1_1) or (L_digitata_M_contig135661_1_1) or (L_digitata_M_contig153941_1_1) or (L_digitata_M_contig18661_2_1) or (L_digitata_M_contig38533_4_1 and L_digitata_M_contig53254_2_1 and L_digitata_M_contig115138_1_1) or (L_digitata_M_contig16444_1_1 and L_digitata_M_contig83590_1_1) or (L_digitata_M_contig38533_4_1 and L_digitata_M_contig135704_1_1 and L_digitata_M_contig135661_1_1 and L_digitata_M_contig38732_1_1 and L_digitata_M_contig125208_1_1 and L_digitata_M_contig116369_1_1 and L_digitata_M_contig16444_1_1 and L_digitata_M_contig83590_1_1 and L_digitata_M_contig136740_2_1 and L_digitata_M_contig115138_1_1 and L_digitata_M_contig22164_1_1 and L_digitata_M_contig21880_1_1 and L_digitata_M_contig53254_2_1 and L_digitata_M_contig136420_1_1 and L_digitata_M_contig61601_1_1 and L_digitata_M_contig140778_1_1) or (L_digitata_M_contig23212_3_1) or (L_digitata_M_contig25122_1_1) or (L_digitata_M_contig18661_2_1 and L_digitata_M_contig95546_1_1 and L_digitata_M_contig23212_3_1 and L_digitata_M_contig18661_1_1) or (L_digitata_M_contig39279_1_1) or (L_digitata_M_contig75898_1_1 and L_digitata_M_contig105229_1_1) or (L_digitata_M_contig24571_1_2) or (L_digitata_M_contig38533_4_1 and L_digitata_M_contig135704_1_1 and L_digitata_M_contig53254_2_1 and L_digitata_M_contig115138_1_1) or (L_digitata_M_contig125208_1_1 and L_digitata_M_contig38732_1_1 and L_digitata_M_contig116369_1_1 and L_digitata_M_contig136740_2_1 and L_digitata_M_contig136420_1_1)

2. Carbamoyl-phosphate:L-ornithine carbamoyltransferase
   L-ornithine + carbamoyl phosphate <-> H+ + L-citrulline + phosphate  (cytosol)
   Genes: (L_digitata_M_contig152404_1_1 and L_digitata_M_contig12145_1_1 and L_digitata_M_contig39226_1_1 and L_digitata_M_contig56699_2_1 and L_digitata_M_contig73686_1_1) or (L_digitata_M_contig39226_1_1 and L_digitata_M_contig73686_1_1 and L_digitata_M_contig152404_1_1 and L_digitata_M_contig56699_2_1) or (L_digitata_M_contig39278_1_1) or (L_digitata_M_contig73686_1_1) or (L_digitata_M_contig12145_1_1) or (L_digitata_M_contig56699_2_1 and L_digitata_M_contig73686_1_1 and L_digitata_M_contig152404_1_1) or (L_digitata_M_contig151931_1_1)

3. L-Citrulline:L-aspartate ligase (AMP-forming)
   L-aspartate + L-citrulline + ATP -> H+ + L-arginino-succinate + diphosphate + AMP  (cytosol)
   Genes: (L_digitata_M_contig85327_1_1 and L_digitata_M_contig114837_1_1 and L_digitata_M_contig133757_1_1 and L_digitata_M_contig37879_2_1 and L_digitata_M_contig152630_1_1) or (L_digitata_M_contig133757_1_1 and L_digitata_M_contig85327_1_1 and L_digitata_M_contig152630_1_1) or (L_digitata_M_contig37879_2_1) or (L_digitata_M_contig114837_1_1) or (L_digitata_M_contig85327_1_1 and L_digitata_M_contig133757_1_1 and L_digitata_M_contig114837_1_1 and L_digitata_M_contig152630_1_1)

4. N-(L-Argininosuccinate) arginie-lyase
   L-arginino-succinate <-> L-arginine + fumarate  (cytosol)
   Genes: (L_digitata_M_contig131320_1_1 and L_digitata_M_contig97349_1_1 and L_digitata_M_contig67924_1_1 and L_digitata_M_contig139396_1_1 and L_digitata_M_contig51039_1_1 and L_digitata_M_contig91643_2_1 and L_digitata_M_contig40572_1_1 and L_digitata_M_contig140913_1_1 and L_digitata_M_contig69713_1_2 and L_digitata_M_contig71458_2_1 and L_digitata_M_contig51039_2_1) or (L_digitata_M_contig51039_2_1) or (L_digitata_M_contig69713_1_2 and L_digitata_M_contig40572_1_1) or (L_digitata_M_contig51039_2_1 and L_digitata_M_contig51039_1_1) or (L_digitata_M_contig67924_1_1 and L_digitata_M_contig131320_1_1) or (L_digitata_M_contig67924_1_1 and L_digitata_M_contig139396_1_1 and L_digitata_M_contig91643_2_1 and L_digitata_M_contig140913_1_1 and L_digitata_M_contig97349_1_1 and L_digitata_M_contig71458_2_1 and L_digitata_M_contig131320_1_1) or (L_digitata_M_contig139396_1_1) or (L_digitata_M_contig69713_1_2) or (L_digitata_M_contig69713_1_2 and L_digitata_M_contig40572_1_1 and L_digitata_M_contig51039_2_1 and L_digitata_M_contig51039_1_1)

Genes: L_digitata_M_contig131320_1_1, L_digitata_M_contig97349_1_1, L_digitata_M_contig67924_1_1, L_digitata_M_contig139396_1_1, L_digitata_M_contig51039_1_1, L_digitata_M_contig91643_2_1, L_digitata_M_contig40572_1_1, L_digitata_M_contig140913_1_1, L_digitata_M_contig69713_1_2, L_digitata_M_contig71458_2_1, L_digitata_M_contig51039_2_1, L_digitata_M_contig85327_1_1, L_digitata_M_contig114837_1_1, L_digitata_M_contig133757_1_1, L_digitata_M_contig37879_2_1, L_digitata_M_contig152630_1_1, L_digitata_M_contig144470_1_1, L_digitata_M_contig138385_1_1, L_digitata_M_contig130669_1_1, L_digitata_M_contig13965_1_1, L_digitata_M_contig133187_1_1, L_digitata_M_contig61601_1_1, L_digitata_M_contig16444_1_1, L_digitata_M_contig83590_1_1, L_digitata_M_contig39279_2_1, L_digitata_M_contig24571_1_2, L_digitata_M_contig83254_1_1, L_digitata_M_contig26123_1_1, L_digitata_M_contig75898_1_1, L_digitata_M_contig105229_1_1, L_digitata_M_contig39279_1_1, L_digitata_M_contig150073_1_1, L_digitata_M_contig56324_1_1, L_digitata_M_contig24504_1_1, L_digitata_M_contig40417_1_1, L_digitata_M_contig24982_1_2, L_digitata_M_contig21880_1_1, L_digitata_M_contig18661_2_1, L_digitata_M_contig18661_1_1, L_digitata_M_contig20872_1_1, L_digitata_M_contig38533_4_1, L_digitata_M_contig135704_1_1, L_digitata_M_contig135661_1_1, L_digitata_M_contig38732_1_1, L_digitata_M_contig125208_1_1, L_digitata_M_contig116369_1_1, L_digitata_M_contig136740_2_1, L_digitata_M_contig115138_1_1, L_digitata_M_contig53254_2_1, L_digitata_M_contig136420_1_1, L_digitata_M_contig140778_1_1, L_digitata_M_contig153941_1_1, L_digitata_M_contig22164_1_1, L_digitata_M_contig23212_3_1, L_digitata_M_contig25122_1_1, L_digitata_M_contig95546_1_1, L_digitata_M_contig152404_1_1, L_digitata_M_contig12145_1_1, L_digitata_M_contig39226_1_1, L_digitata_M_contig56699_2_1, L_digitata_M_contig73686_1_1, L_digitata_M_contig39278_1_1, L_digitata_M_contig151931_1_1